# RNA processing > organelle machinery > ribonuclease activities > exoribonuclease (ERIL)

Organism: Panicum hallii
Source: MapMan bin assignment (PLAZA 5.0)

Genes assigned to this bin (1):
- Pahal.4G198900

Identifier: 16.11.1.6
Parent bin: RNA processing > organelle machinery > ribonuclease activities
